1,4-dihydroxy-2-naphthoate biosynthesis in Micrococcus endophyticus

Class: Quinol/quinone metabolism. Proteins placed by automatic annotation (unreviewed entries).

Sub-pathway: 1,4-dihydroxy-2-naphthoate from chorismate
Step 2 of 7: 2-succinyl-5-enolpyruvyl-6-hydroxy-3-cyclohexene-1-carboxylic-acid synthase (EC 2.2.1.9). Genes: menD (HDA33_000094, A0A7W9MZ21)
  isochorismate + 2-oxoglutarate + H(+) = 5-enolpyruvoyl-6-hydroxy-2-succinyl-cyclohex-3-ene-1-carboxylate + CO2 [RHEA:25593]
Step 4 of 7: o-succinylbenzoate synthase (EC 4.2.1.113). Genes: menC (HDA33_000092, A0A7W9MZC1)
  (1R,6R)-6-hydroxy-2-succinyl-cyclohexa-2,4-diene-1-carboxylate = 2-succinylbenzoate + H2O [RHEA:10196]
Step 6 of 7: 1,4-dihydroxy-2-naphthoyl-CoA synthase (EC 4.1.3.36). Genes: menB (HDA33_000080, A0A7W9MZU9)
  2-succinylbenzoyl-CoA + H(+) = 1,4-dihydroxy-2-naphthoyl-CoA + H2O [RHEA:26562]
